Carbohydrate metabolism > starch metabolism > biosynthesis > starch branching enzyme
Marchantia polymorpha, MapMan bin assignment (PLAZA 5.0)

Identifier: 3.2.2.5
Parent bin: Carbohydrate metabolism > starch metabolism > biosynthesis

Genes assigned to this bin (2):
- Mapoly0009s0207
- Mapoly0160s0012
